Organism: Brassica rapa
Source: PlantRegMap
Method: promoter motif matches that lie in conserved elements or pass the FunTFBS conservation filter

Targets with a functional binding site (FunTFBS) (94):
LOC103827864, LOC103828226, LOC103829331, LOC103830241, LOC103832767, LOC103833395, LOC103833712, LOC103834481, LOC103834483, LOC103834524, LOC103834540, LOC103835235, LOC103835374, LOC103835806, LOC103835831, LOC103836541, LOC103836769, LOC103838230, LOC103838501, LOC103839754, LOC103839973, LOC103840747, LOC103841123, LOC103841646, LOC103841727,
LOC103841857, LOC103842144, LOC103843100, LOC103843248, LOC103843249, LOC103843462, LOC103844603, LOC103845253, LOC103845979, LOC103846398, LOC103846651, LOC103846781, LOC103846948, LOC103849092, LOC103850391, LOC103851300, LOC103851369, LOC103851594, LOC103851739, LOC103852210, LOC103852816, LOC103853346, LOC103853654, LOC103854486, LOC103854633,
LOC103855504, LOC103855704, LOC103855747, LOC103855835, LOC103856444, LOC103856497, LOC103856620, LOC103856646, LOC103857314, LOC103857393, LOC103857788, LOC103858065, LOC103858704, LOC103858905, LOC103860165, LOC103861473, LOC103861650, LOC103862299, LOC103863352, LOC103863943, LOC103864212, LOC103864214, LOC103864625, LOC103866099, LOC103866505,
LOC103866523, LOC103866902, LOC103867109, LOC103867635, LOC103868270, LOC103868438, LOC103868454, LOC103868607, LOC103869067, LOC103870388, LOC103870389, LOC103871024, LOC103872454, LOC103872521, LOC103872968, LOC103873671, LOC103874826, TRNAS-GCU, TRNAV-CAC

Targets with a motif in a conserved element (668):
LOC103829974 LOC103829536 LOC103835029 LOC103867461 LOC103845060 LOC103849726 LOC103869758 LOC103874628 LOC103845555 LOC103857026 LOC103837345 LOC103861244 LOC103831792 LOC103857527 LOC103861173 LOC103835107 LOC103854400 LOC103852772 LOC103859126 LOC103854940 LOC103862832 LOC103851919 LOC103852633 LOC103859191 LOC103855643
LOC103838449 LOC103867599 LOC103867710 LOC103839430 LOC103859969 LOC103836469 TRNAN-GUU LOC103858956 LOC103842039 LOC103858004 TRNAP-AGG LOC103846586 LOC103847182 LOC103860926 LOC103850575 LOC103831731 LOC103858164 LOC103838972 LOC103860838 LOC103857301 LOC103855870 LOC103863498 LOC103870138 LOC103830797 LOC103862159
LOC103856544 LOC103866106 LOC103837509 LOC103867032 LOC103853460 LOC103865689 LOC103853464 LOC103875432 LOC103864073 LOC103868670 LOC103873764 LOC103859906 LOC103855950 TRNAR-ACG LOC103832928 LOC103856649 LOC103872202 LOC103838500 LOC103864284 LOC103856146 LOC103871659 LOC103856377 LOC103853281 LOC103834884 LOC103872379
LOC103871683 LOC103835190 LOC103859140 LOC103836020 LOC103847377 LOC103829139 LOC103858946 LOC103871129 LOC103856292 LOC103865983 LOC103860126 LOC103827865 LOC103868805 LOC103852553 LOC103863666 LOC103844930 LOC103841413 LOC103852176 LOC103844699 LOC103840691 LOC103840461 LOC103854937 LOC103856607 LOC103843779 LOC103866950
LOC103842153 LOC103871350 LOC103830886 LOC103828754 TRNAL-AAG LOC103870619 LOC103843574 LOC103844676 LOC103843943 LOC103830540 LOC103870840 LOC103846620 LOC103867521 LOC103860308 LOC103832033 LOC103866348 LOC103835633 LOC103863945 LOC103870427 LOC103854472 LOC103869376 LOC103830890 LOC103869838 LOC103870137 LOC103843363
LOC103831443 LOC103828086 LOC103829911 LOC103871950 LOC103873534 LOC103864426 LOC103858214 LOC103845589 LOC103863898 LOC103849855 LOC103834223 LOC103856705 LOC103847672 LOC103832109 LOC103849344 LOC103863972 LOC103862482 LOC103862436 LOC103855409 LOC103863115 LOC103851189 LOC103839463 LOC103853265 LOC103859036 LOC103849713
LOC103834825 LOC103851671 LOC103864501 LOC103829500 LOC103850194 LOC103856499 LOC103855586 LOC103848838 LOC103842317 LOC103847062 LOC103867085 LOC103861695 LOC103834981 LOC103848917 LOC103873821 LOC103832265 LOC103872876 LOC103873006 LOC103866451 LOC103865234 LOC103873367 LOC103872565 LOC103843014 LOC103830203 LOC103870543
LOC103836507 LOC103847423 LOC103845047 LOC103857109 LOC103866503 TRNAK-UUU LOC103836514 LOC103840138 LOC103848371 LOC103867694 LOC103846556 LOC103871306 LOC103831706 LOC103865725 LOC103869138 LOC103838686 LOC103872950 LOC103869823 LOC103846612 LOC103865765 LOC103858954 LOC103858881 LOC103846757 LOC103830963 LOC103874350
LOC103837442 LOC103854161 LOC103847328 LOC103828706 LOC103853163 LOC103870544 LOC103827615 LOC103849808 LOC103835022 LOC103843405 LOC103847404 LOC103828148 LOC103860653 LOC103831639 LOC103871996 LOC103830064 LOC103836987 LOC103873432 LOC103865241 LOC103843489 LOC103845166 LOC103864251 LOC103870552 LOC103858712 LOC103861289
LOC103835598 LOC103869945 LOC103861618 LOC103843861 LOC103853504 LOC103850695 TRNAG-GCC LOC103857846 LOC103836312 LOC103845398 LOC103830510 LOC103835182 LOC103861804 LOC103844367 LOC103831884 LOC103856187 LOC103872604 LOC103846697 LOC103829408 LOC103851814 LOC103859182 LOC103834903 LOC103839452 LOC103846246 LOC103837832
LOC103846342 LOC103850252 LOC103842041 LOC103829451 LOC103862318 LOC103842102 LOC103875109 LOC103839959 LOC103829216 LOC103841182 LOC103862965 LOC103831192 LOC103872334 LOC103844126 LOC103867064 LOC103864139 LOC103847290 LOC103873194 LOC103841133 LOC103838220 LOC103851362 LOC103855761 LOC103865280 LOC103831400 LOC103830346
LOC103858440 LOC103846785 TRNAI-AAU LOC103870405 LOC103866949 LOC103843719 LOC103831740 LOC103840033 LOC103874556 LOC103835287 LOC103845782 LOC103853883 LOC103842861 LOC103871792 LOC103853336 LOC103850318 LOC103849315 LOC103834147 LOC103831919 LOC103836606 LOC103856606 LOC103837511 LOC103851687 LOC103860127 LOC103840288
LOC103859790 LOC103847409 LOC103869631 LOC103829314 LOC103851550 LOC103853284 LOC103862030 LOC103871576 LOC103841916 LOC103860191 LOC103872429 LOC103842604 LOC103874482 LOC103855411 LOC103842271 LOC103869633 LOC103870518 LOC103861923 LOC103856310 LOC103867524 LOC103872131 LOC103846797 LOC103871750 LOC103841995 LOC103860524
LOC103856706 LOC103837627 LOC103845749 LOC103828120 LOC103845581 LOC103837292 LOC103845587 LOC103830511 LOC103845349 LOC103865806 LOC103864311 LOC103841904 LOC103836605 LOC103857103 LOC103832049 LOC103830243 LOC103870043 LOC103850749 LOC103853297 LOC103828109 LOC103852983 LOC103870425 LOC103834166 LOC103855431 LOC103833298
LOC103851779 LOC103839781 LOC103838908 LOC103835435 LOC103832018 LOC103866390 LOC103828360 LOC103850836 LOC103832747 LOC103843555 LOC103840858 LOC103854159 LOC103838165 LOC103864333 LOC103833987 LOC103842906 LOC103829715 LOC103866604 LOC103840688 LOC103866499 LOC103862217 LOC103835236 LOC103859192 LOC103835810 LOC103834323
LOC103851047 LOC103833072 LOC103860826 LOC103869894 LOC103871904 LOC103855153 LOC103862742 LOC103828361 LOC103862364 LOC103838724 TRNAF-GAA LOC103873540 TRNAS-UGA LOC103873224 LOC103861251 LOC103851941 LOC103855983 LOC103843222 LOC103871378 TRNAW-CCA LOC103866352 LOC103857882 LOC103832929 LOC103851917 LOC103862795
LOC103849438 LOC103835191 LOC103847181 LOC103840421 LOC103840492 LOC103858071 LOC103841415 LOC103842489 LOC103872875 LOC103860891 LOC103857997 LOC103847419 LOC103831505 LOC103860031 LOC103869767 LOC103831977 LOC103838611 LOC103861904 LOC103846635 LOC103830247 TRNAQ-UUG LOC103846938 LOC103857933 LOC103868363 LOC103859983
LOC103864698 LOC103830502 LOC103836576 LOC103853013 LOC103842707 LOC103860382 LOC103872264 LOC103837823 LOC103831946 LOC103861010 LOC103847063 LOC103858204 LOC103855355 LOC103851983 LOC103829378 LOC103851398 LOC103842842 LOC103853813 LOC103831829 LOC103851774 LOC103830358 LOC103847359 LOC103836906 LOC103842681 LOC103850611
LOC103868365 LOC103848204 LOC103857041 LOC103843124 LOC103866353 LOC103873106 LOC103852837 LOC103853050 LOC103843815 LOC103831878 LOC103827829 LOC103858855 LOC103833441 LOC103858056 TRNAE-CUC LOC103835988 LOC103866357 LOC103851133 LOC103827616 LOC103871113 LOC103847585 LOC103856735 LOC103856071 LOC103866948 LOC103863033
LOC103869692 LOC103846287 LOC103863944 LOC103855181 LOC103865758 LOC103852826 LOC103874721 LOC103874688 LOC103832266 LOC103829506 LOC103831346 LOC103845302 LOC103862415 TRNAS-CGA LOC103847139 LOC103842844 LOC103833160 LOC103860135 LOC103852308 LOC103858055 LOC103862193 LOC103862038 LOC103862515 LOC103866975 LOC103842704
LOC103852029 LOC103866125 LOC103849729 LOC103855867 LOC103844276 LOC103866420 LOC103870654 LOC103853688 LOC103853254 LOC103830987 LOC103846511 TRNAK-CUU LOC103872494 TRNAT-UGU LOC103872190 LOC103858359 LOC103839345 LOC103836467 LOC103843166 LOC103871623 LOC103867699 LOC103841673 LOC103837409 LOC103865477 LOC103839676
LOC103859125 LOC103870453 LOC103874335 LOC103859458 LOC103862248 LOC103830092 LOC103863086 LOC103854162 LOC103858997 LOC103865962 LOC103858562 LOC103841319 LOC103844969 LOC103851551 LOC103874351 LOC103846624 LOC103873536 LOC103828670 LOC103844823 LOC103862790 LOC103851803 LOC103845059 LOC103851651 LOC103858921 LOC103842223
LOC103839606 LOC103872608 LOC103862298 LOC103862430 LOC103849736 LOC103866772 LOC103863472 LOC103842635 LOC103852321 LOC103852298 LOC103856574 LOC103860157 LOC103864291 LOC103839886 LOC103842038 LOC103836145 LOC103830778 LOC103870541 LOC103838144 LOC103853057 LOC103868111 LOC103865088 LOC103869284 LOC103869752 LOC103868137
LOC103830785 LOC103870873 LOC103836512 LOC103839225 LOC103837977 LOC103840597 MIR172A LOC103836028 LOC103862458 LOC103872817 LOC103851097 TRNAY-GUA LOC103871131 LOC103835338 LOC103859109 LOC103838280 LOC103867358 LOC103870965 LOC103870520 LOC103840391 LOC103855224 LOC103848891 LOC103875062 LOC103830129 LOC103847564
LOC103841635 LOC103830929 LOC103831024 LOC103861831 LOC103860845 LOC103843556 LOC103852884 LOC103830465 LOC103830115 LOC103862405 LOC103872740 LOC103831794 LOC103842103 LOC103837810 LOC103850647 LOC103850680 LOC103870578 LOC103840725 LOC103839252 LOC103843181 LOC103828105 LOC103865036 LOC103867677 LOC103831546 LOC103850065
LOC103843464 LOC103846382 LOC103841597 LOC103873511 LOC103828924 LOC103870376 LOC103861665 LOC103249154 LOC103866778 LOC103870608 LOC103845799 LOC103847173 LOC103841311 LOC103856741 LOC103870609 LOC103860603 LOC103832269 LOC103834296 LOC103861309 LOC103856293 LOC103844573 LOC103848998 LOC103846257 LOC103850572 LOC103841993
LOC103844235 TRNAH-GUG TRNAV-AAC LOC103858267 LOC103866603 LOC103866104 LOC103844090 LOC103852616 LOC103875259 LOC103836670 LOC103844940 LOC103859356 LOC103862416 LOC103845941 LOC103838684 LOC103836053 LOC103856961 LOC103845285

Regulon: LOC103849709 targets
Product: GATA transcription factor 15
